Organism: Corynebacterium marinum DSM 44953. Proteins placed by automatic annotation (unreviewed entries).

Sub-pathway: 2-hydroxy-3-oxobutyl phosphate from D-ribulose 5-phosphate
Step 1 of 1: 3,4-dihydroxy-2-butanone-4-phosphate synthase (EC 4.1.99.12); GTP cyclohydrolase II (EC 3.5.4.25). Genes: ribBA (B840_06645, A0A0B6TRP8)
  D-ribulose 5-phosphate = (2S)-2-hydroxy-3-oxobutyl phosphate + formate + H(+) [RHEA:18457]
  GTP + 4 H2O = 2,5-diamino-6-hydroxy-4-(5-phosphoribosylamino)-pyrimidine + formate + 2 phosphate + 3 H(+) [RHEA:23704]

Sub-pathway: 5-amino-6-(D-ribitylamino)uracil from GTP
Step 2 of 4: diaminohydroxyphosphoribosylaminopyrimidine deaminase (EC 3.5.4.26); 5-amino-6-(5-phosphoribosylamino)uracil reductase (EC 1.1.1.193). Genes: ribD (B840_06655, A0A0B6TW29)
  2,5-diamino-6-hydroxy-4-(5-phosphoribosylamino)-pyrimidine + H2O + H(+) = 5-amino-6-(5-phospho-D-ribosylamino)uracil + NH4(+) [RHEA:21868]
  5-amino-6-(5-phospho-D-ribitylamino)uracil + NADP(+) = 5-amino-6-(5-phospho-D-ribosylamino)uracil + NADPH + H(+) [RHEA:17845]

Sub-pathway: riboflavin from 2-hydroxy-3-oxobutyl phosphate and 5-amino-6-(D-ribitylamino)uracil
Step 1 of 2: 6,7-dimethyl-8-ribityllumazine synthase (EC 2.5.1.78). Genes: ribH (B840_06640, A0A0B6TLX8)
  (2S)-2-hydroxy-3-oxobutyl phosphate + 5-amino-6-(D-ribitylamino)uracil = 6,7-dimethyl-8-(1-D-ribityl)lumazine + phosphate + 2 H2O + H(+) [RHEA:26152]

Pathway: riboflavin biosynthesis (cofactor biosynthesis) in Corynebacterium marinum DSM 44953.
